Nucleotide salvage pathway in Enterorhabdus mucosicola DSM 19490
Subsystem of AGORA2 Enterorhabdus mucosicola DSM 19490, a genome-scale metabolic model of Enterorhabdus mucosicola DSM 19490, version 2.01. It holds 4 reactions and 4 genes.

1. Adenine Phosphoribosyltransferase (ADPT), EC 2.4.2.7, 2.4.2.8
   Adenine + 5-Phospho-alpha-D-ribose 1-diphosphate -> AMP + Diphosphate  (cytosol)
   Genes: G503_RS0105335

2. Guanine Phosphoribosyltransferase (GUAPRT), EC 2.4.2.22, 2.4.2.7, 2.4.2.8
   Guanine + 5-Phospho-alpha-D-ribose 1-diphosphate -> GMP + Diphosphate  (cytosol)
   Genes: G503_RS0106490

3. Hypoxanthine Phosphoribosyltransferase (Hypoxanthine) (HXPRT), EC 2.4.2.8
   Hypoxanthine + 5-Phospho-alpha-D-ribose 1-diphosphate -> IMP + Diphosphate  (cytosol)
   Genes: G503_RS0106490

4. uracil phosphoribosyltransferase (UPPRT), EC 2.4.2.9
   5-Phospho-alpha-D-ribose 1-diphosphate + uracil -> Diphosphate + UMP  (cytosol)
   Genes: G503_RS0102055 and (G503_RS0102055 or G503_RS0108455)

Genes: G503_RS0105335, G503_RS0106490, G503_RS0102055, G503_RS0108455